Organism: Lacibacter sediminis S13-6-22, genome GCF_014168535.1 (Bacteroidota); 9 of 9 orthologous groups of one pathway present.

- LpxA, Acyl-[acyl carrier protein]--UDP-N-acetylglucosamine O-acyltransferase (COG1043; EC 2.3.1.129): H4075_RS17320 (WP_182802081.1, 268 aa)
  a (3R)-hydroxyacyl-[ACP] + UDP-N-acetyl-alpha-D-glucosamine = a UDP-3-O-[(3R)-3-hydroxyacyl]-N-acetyl-alpha-D-glucosamine + holo-[ACP]
- LpxC, UDP-3-O-acyl-N-acetylglucosamine deacetylase (COG0774; EC 3.5.1.108): H4075_RS17315 (WP_182802080.1, 473 aa)
  a UDP-3-O-[(3R)-3-hydroxyacyl]-N-acetyl-alpha-D-glucosamine + H2O = a UDP-3-O-[(3R)-3-hydroxyacyl]-alpha-D-glucosamine + acetate
- LpxD, UDP-3-O-[3-hydroxymyristoyl] glucosamine N-acyltransferase (COG1044; EC 2.3.1.191): H4075_RS01640 (WP_182803541.1, 318 aa), H4075_RS17310 (WP_182802079.1, 350 aa)
  a UDP-3-O-[(3R)-3-hydroxyacyl]-alpha-D-glucosamine + a (3R)-hydroxyacyl-[ACP] = a UDP-2-N,3-O-bis[(3R)-3-hydroxyacyl]-alpha-D-glucosamine + holo-[ACP] + H(+)
- LpxB, Lipid A disaccharide synthetase (COG0763; EC 2.4.1.182): H4075_RS14955 (WP_182801638.1, 374 aa)
  a lipid X + a UDP-2-N,3-O-bis[(3R)-3-hydroxyacyl]-alpha-D-glucosamine = a lipid A disaccharide + UDP + H(+)
- LpxK, Tetraacyldisaccharide-1-P 4'-kinase (Lipid A 4'-kinase) (COG1663; EC 2.7.1.130): H4075_RS13005 (WP_182801273.1, 358 aa)
  a lipid A disaccharide + ATP = a lipid IVA + ADP + H(+)
- KdsA, 3-deoxy-D-manno-octulosonic acid (KDO) 8-phosphate synthase (COG2877; EC 2.5.1.55): H4075_RS04245 (WP_182804465.1, 272 aa)
  D-arabinose 5-phosphate + phosphoenolpyruvate + H2O = 3-deoxy-alpha-D-manno-2-octulosonate-8-phosphate + phosphate
- KdsB, CMP-2-keto-3-deoxyoctulosonic acid synthetase (COG1212; EC 2.7.7.38): H4075_RS00065 (WP_182802978.1, 238 aa)
  3-deoxy-alpha-D-manno-oct-2-ulosonate + CTP = CMP-3-deoxy-beta-D-manno-octulosonate + diphosphate
- KdtA, 3-deoxy-D-manno-octulosonic-acid transferase (COG1519; EC 2.4.99.12;EC 2.4.99.13): H4075_RS06275 (WP_182805170.1, 415 aa)
  a lipid IVA + CMP-3-deoxy-beta-D-manno-octulosonate = an alpha-Kdo-(2->6)-lipid IVA + CMP + H(+); an alpha-Kdo-(2->6)-lipid IVA + CMP-3-deoxy-beta-D-manno-octulosonate = an alpha-Kdo-(2->4)-alpha-Kdo-(2->6)-lipid IVA + CMP + H(+)
- LpxP, Palmitoleoyl-ACP: Kdo2-lipid-IV acyltransferase (COG1560; EC 2.3.1.242): H4075_RS17670 (WP_182802145.1, 294 aa)
  (9Z)-hexadecenoyl-[ACP] + alpha-Kdo-(2->4)-alpha-Kdo-(2->6)-lipid IVA (E. coli) = (9Z)-hexadecenoyl-(Kdo)2-lipid IVA (E. coli) + holo-[ACP]

Pathway or system: Lipid A biosynthesis.
